Regulon: ORGLA03G0152400 targets
Species: Oryza glaberrima
Database: PlantRegMap

Genes with the motif in their promoter (421):
EPlOGLG00000000779, EPlOGLG00000000849, EPlOGLG00000000978, EPlOGLG00000001050, EPlOGLG00000001189, EPlOGLG00000001223, EPlOGLG00000001440, EPlOGLG00000001608, EPlOGLG00000001619, EPlOGLG00000001655, EPlOGLG00000002060, EPlOGLG00000002109, EPlOGLG00000002514, EPlOGLG00000002616, EPlOGLG00000002705, EPlOGLG00000002826, EPlOGLG00000003003, EPlOGLG00000003009, EPlOGLG00000003058, EPlOGLG00000003749, EPlOGLG00000003802, EPlOGLG00000003906, EPlOGLG00000004330, EPlOGLG00000004341, EPlOGLG00000004491,
EPlOGLG00000004647, EPlOGLG00000004871, EPlOGLG00000005021, EPlOGLG00000005863, EPlOGLG00000005886, EPlOGLG00000005926, EPlOGLG00000006557, EPlOGLG00000006623, EPlOGLG00000006944, EPlOGLG00000006948, EPlOGLG00000007453, EPlOGLG00000007675, EPlOGLG00000007691, EPlOGLG00000007701, EPlOGLG00000007730, EPlOGLG00000007839, EPlOGLG00000007954, EPlOGLG00000008190, EPlOGLG00000008277, EPlOGLG00000008331, EPlOGLG00000008426, EPlOGLG00000008968, EPlOGLG00000009118, EPlOGLG00000009232, EPlOGLG00000009256,
EPlOGLG00000009679, EPlOGLG00000010082, EPlOGLG00000010133, EPlOGLG00000010399, EPlOGLG00000010430, EPlOGLG00000010483, EPlOGLG00000010577, EPlOGLG00000010589, EPlOGLG00000010590, EPlOGLG00000010720, EPlOGLG00000010726, EPlOGLG00000010935, EPlOGLG00000011017, EPlOGLG00000011146, EPlOGLG00000011201, EPlOGLG00000011232, EPlOGLG00000011557, EPlOGLG00000011574, EPlOGLG00000011886, EPlOGLG00000011936, EPlOGLG00000012005, EPlOGLG00000012029, EPlOGLG00000012709, EPlOGLG00000013562, EPlOGLG00000013569,
EPlOGLG00000014002, EPlOGLG00000015011, EPlOGLG00000015183, EPlOGLG00000015340, EPlOGLG00000015441, EPlOGLG00000016194, EPlOGLG00000016304, EPlOGLG00000016352, EPlOGLG00000016362, EPlOGLG00000016912, EPlOGLG00000016994, EPlOGLG00000017031, EPlOGLG00000017070, EPlOGLG00000017199, EPlOGLG00000017318, EPlOGLG00000017393, EPlOGLG00000017621, EPlOGLG00000017663, EPlOGLG00000017723, EPlOGLG00000017820, EPlOGLG00000017908, EPlOGLG00000017916, EPlOGLG00000017936, EPlOGLG00000018047, EPlOGLG00000018061,
EPlOGLG00000018070, EPlOGLG00000018082, EPlOGLG00000018102, EPlOGLG00000018106, EPlOGLG00000018110, EPlOGLG00000018121, EPlOGLG00000018132, EPlOGLG00000018142, EPlOGLG00000018187, EPlOGLG00000018408, EPlOGLG00000018771, EPlOGLG00000018832, EPlOGLG00000019030, EPlOGLG00000019127, EPlOGLG00000019145, EPlOGLG00000019239, EPlOGLG00000019346, EPlOGLG00000019618, EPlOGLG00000020113, EPlOGLG00000020157, EPlOGLG00000020190, EPlOGLG00000020331, EPlOGLG00000020412, EPlOGLG00000020442, EPlOGLG00000020513,
EPlOGLG00000020590, EPlOGLG00000020753, EPlOGLG00000020944, EPlOGLG00000021288, EPlOGLG00000021416, EPlOGLG00000021495, EPlOGLG00000021706, EPlOGLG00000021936, EPlOGLG00000022029, EPlOGLG00000022136, EPlOGLG00000022146, EPlOGLG00000022307, EPlOGLG00000022916, EPlOGLG00000023060, EPlOGLG00000023162, EPlOGLG00000023305, EPlOGLG00000023615, EPlOGLG00000023730, EPlOGLG00000023839, EPlOGLG00000024145, EPlOGLG00000024322, EPlOGLG00000024409, EPlOGLG00000024513, EPlOGLG00000025724, EPlOGLG00000025752,
EPlOGLG00000026068, EPlOGLG00000026328, EPlOGLG00000026433, EPlOGLG00000027454, EPlOGLG00000027525, EPlOGLG00000027761, EPlOGLG00000027791, EPlOGLG00000028086, EPlOGLG00000028166, EPlOGLG00000028290, EPlOGLG00000028622, EPlOGLG00000028779, EPlOGLG00000029091, EPlOGLG00000029098, EPlOGLG00000029459, EPlOGLG00000029617, EPlOGLG00000030116, EPlOGLG00000030143, EPlOGLG00000030182, EPlOGLG00000030197, EPlOGLG00000030358, EPlOGLG00000030557, EPlOGLG00000030583, EPlOGLG00000030745, EPlOGLG00000030984,
EPlOGLG00000031046, EPlOGLG00000031081, EPlOGLG00000031153, EPlOGLG00000031170, EPlOGLG00000031278, EPlOGLG00000031523, EPlOGLG00000031578, EPlOGLG00000031645, EPlOGLG00000031699, EPlOGLG00000031707, EPlOGLG00000031711, EPlOGLG00000032236, EPlOGLG00000032606, EPlOGLG00000032863, EPlOGLG00000032913, EPlOGLG00000032991, EPlOGLG00000033035, EPlOGLG00000033508, EPlOGLG00000033509, EPlOGLG00000033517, EPlOGLG00000033523, EPlOGLG00000033587, EPlOGLG00000033790, EPlOGLG00000033927, EPlOGLG00000034158,
EPlOGLG00000034184, EPlOGLG00000034302, EPlOGLG00000034737, EPlOGLG00000034904, EPlOGLG00000034946, EPlOGLG00000035059, EPlOGLG00000035168, EPlOGLG00000035258, EPlOGLG00000035378, EPlOGLG00000035660, EPlOGLG00000036537, EPlOGLG00000036539, EPlOGLG00000037251, EPlOGLG00000037408, EPlOGLG00000037409, EPlOGLG00000037692, EPlOGLG00000037754, EPlOGLG00000037829, EPlOGLG00000038208, EPlOGLG00000038777, EPlOGLG00000038891, EPlOGLG00000038964, EPlOGLG00000039104, EPlOGLG00000039245, EPlOGLG00000039402,
EPlOGLG00000039404, EPlOGLG00000039545, EPlOGLG00000039754, EPlOGLG00000039951, EPlOGLG00000040215, EPlOGLG00000040320, EPlOGLG00000040431, EPlOGLG00000040502, EPlOGLG00000040508, EPlOGLG00000040728, EPlOGLG00000040756, ORGLA01G0001700, ORGLA01G0032600, ORGLA01G0032700, ORGLA01G0033000, ORGLA01G0033100, ORGLA01G0080700, ORGLA01G0089500, ORGLA01G0092400, ORGLA01G0111800, ORGLA01G0123100, ORGLA01G0150800, ORGLA01G0166300, ORGLA01G0178400, ORGLA01G0228000,
ORGLA01G0241000, ORGLA01G0258900, ORGLA01G0270700, ORGLA01G0325200, ORGLA01G0351000, ORGLA01G0366700, ORGLA01G0383600, ORGLA02G0005800, ORGLA02G0012800, ORGLA02G0028100, ORGLA02G0066100, ORGLA02G0079000, ORGLA02G0103100, ORGLA02G0170900, ORGLA02G0216900, ORGLA02G0228500, ORGLA02G0229300, ORGLA02G0239600, ORGLA02G0306000, ORGLA03G0005900, ORGLA03G0014800, ORGLA03G0031900, ORGLA03G0038800, ORGLA03G0045400, ORGLA03G0047200,
ORGLA03G0072600, ORGLA03G0087100, ORGLA03G0133400, ORGLA03G0148900, ORGLA03G0157000, ORGLA03G0168800, ORGLA03G0171500, ORGLA03G0174800, ORGLA03G0200900, ORGLA03G0215400, ORGLA03G0241200, ORGLA03G0242400, ORGLA03G0249500, ORGLA03G0254700, ORGLA03G0301300, ORGLA03G0309800, ORGLA03G0313000, ORGLA03G0331100, ORGLA03G0366800, ORGLA03G0391500, ORGLA03G0396500, ORGLA03G0401300, ORGLA03G0402600, ORGLA04G0030200, ORGLA04G0039100,
ORGLA04G0090500, ORGLA04G0123300, ORGLA04G0163800, ORGLA04G0173800, ORGLA04G0199700, ORGLA04G0223600, ORGLA04G0236000, ORGLA04G0257300, ORGLA05G0045800, ORGLA05G0087600, ORGLA05G0127500, ORGLA05G0135300, ORGLA05G0143900, ORGLA05G0151700, ORGLA05G0151800, ORGLA05G0175000, ORGLA05G0179500, ORGLA05G0188100, ORGLA05G0188300, ORGLA05G0202800, ORGLA05G0206300, ORGLA05G0233200, ORGLA05G0233300, ORGLA05G0240800, ORGLA06G0047500,
ORGLA06G0103400, ORGLA06G0114900, ORGLA06G0123600, ORGLA06G0124000, ORGLA06G0145500, ORGLA06G0178000, ORGLA06G0193100, ORGLA06G0207100, ORGLA06G0209200, ORGLA06G0209300, ORGLA06G0266300, ORGLA06G0278500, ORGLA06G0281700, ORGLA06G0283300, ORGLA06G0301800, ORGLA07G0010800, ORGLA07G0020800, ORGLA07G0021100, ORGLA07G0021800, ORGLA07G0026800, ORGLA07G0068000, ORGLA07G0077400, ORGLA07G0081900, ORGLA07G0085700, ORGLA07G0096600,
ORGLA07G0115200, ORGLA07G0174600, ORGLA07G0177100, ORGLA07G0177600, ORGLA07G0210900, ORGLA07G0221800, ORGLA07G0251100, ORGLA07G0265200, ORGLA08G0007100, ORGLA08G0007200, ORGLA08G0016100, ORGLA08G0016200, ORGLA08G0079300, ORGLA08G0080600, ORGLA08G0092700, ORGLA08G0098800, ORGLA08G0122100, ORGLA08G0144700, ORGLA08G0166300, ORGLA08G0167300, ORGLA08G0217100, ORGLA09G0008200, ORGLA09G0014300, ORGLA09G0017800, ORGLA09G0023700,
ORGLA09G0027400, ORGLA09G0032000, ORGLA09G0042000, ORGLA09G0046800, ORGLA09G0049000, ORGLA09G0110000, ORGLA09G0165600, ORGLA09G0166400, ORGLA09G0171700, ORGLA09G0175800, ORGLA10G0013800, ORGLA10G0026200, ORGLA10G0057200, ORGLA10G0077800, ORGLA10G0081500, ORGLA10G0088500, ORGLA10G0089800, ORGLA10G0123600, ORGLA10G0134000, ORGLA10G0156500, ORGLA11G0003900, ORGLA11G0027600, ORGLA11G0037800, ORGLA11G0044800, ORGLA11G0065900,
ORGLA11G0066400, ORGLA11G0069200, ORGLA11G0091100, ORGLA11G0168400, ORGLA11G0168500, ORGLA11G0173600, ORGLA11G0194600, ORGLA11G0208300, ORGLA12G0024000, ORGLA12G0029100, ORGLA12G0042800, ORGLA12G0057500, ORGLA12G0077100, ORGLA12G0088300, ORGLA12G0095500, ORGLA12G0114000, ORGLA12G0118000, ORGLA12G0125300, ORGLA12G0160300, ORGLA12G0160800, ORGLA12G0170200
